Purine salvage in Mogibacterium diversum CCUG 47132

Genome GCF_002998925.1 (Clostridia); 2 of 5 orthologous groups present.

- Apt, Adenine/guanine phosphoribosyltransferases (COG0503; EC 2.4.2.7): C5Q96_RS01765 (WP_106056643.1, 265 aa), C5Q96_RS04895 (WP_106057289.1, 183 aa)
  AMP + diphosphate = 5-phospho-alpha-D-ribose 1-diphosphate + adenine
- HptA, Hypoxanthine-guanine phosphoribosyltransferase (COG0634; EC 2.4.2.8): C5Q96_RS03965 (WP_106057118.1, 183 aa)
  IMP + diphosphate = hypoxanthine + 5-phospho-alpha-D-ribose 1-diphosphate
Not found in this genome: DeoD (COG0813), XapA (COG0005), Hpt1 (COG2236)
